# Virion - Lassa virus and SFTS virus - Kryptolebias marmoratus (mangrove rivulus)
KEGG pathway kmr03273
Organism: Kryptolebias marmoratus (mangrove rivulus) (Eukaryotes > Animals > Fishes > other Teleostei)
Genes are placed on KEGG's reference pathway by orthology. The organism may not use every step.
Class: Genetic Information Processing > Information processing in viruses

[Genes]
- dag1 (108229015): dystroglycan 1 [K06265]
- 108235256: dystroglycan 1 [K06265]
- tfr1b (108234733): transferrin receptor 1b [K06503]
- 108238212: transferrin receptor protein 1-like [K06503]
- 108238324: transferrin receptor protein 1-like [K06503]
- lamp2 (108231351): lysosomal-associated membrane protein 1/2 [K06528]
- lamp1b (108232362): lysosomal-associated membrane protein 1/2 [K06528]
- lamp1a (108251586): lysosomal-associated membrane protein 1/2 [K06528]
- 108238544: neuropilin 2 [K06819]
- nrp2a (108246711): neuropilin 2 [K06819]
- 108236183: myosin-9 isoform X1 [K10352]
- 108242714: myosin-9 isoform X1 [K10352]
- pcdh1a (108233889): protocadherin delta 1 [K16498]
- pcdh7a (108241553): protocadherin delta 1 [K16498]
- pcdh7b (108241807): protocadherin delta 1 [K16498]
- pcdh20l (108242034): protocadherin delta 1 [K16498]
- pcdh11 (108243072): protocadherin delta 1 [K16498]
- 108250410: protocadherin delta 1 [K16498]
- pcdh20 (108250589): protocadherin delta 1 [K16498]
- 108251454: protocadherin delta 1 [K16498]
